Pantothenate and CoA biosynthesis - Thermogutta terrifontis
KEGG pathway ttf00770
Organism: Thermogutta terrifontis (Prokaryotes > Bacteria > Planctomycetota > Thermogutta)
Genes are placed on KEGG's reference pathway by orthology. The organism may not use every step.
Class: Metabolism > Metabolism of cofactors and vitamins

## Coenzyme A biosynthesis, pantothenate => CoA (module M00120, complete in this genome)
1. Pantothenate => D-4'-Phosphopantothenate. ATP + Pantothenate <=> ADP + D-4'-Phosphopantothenate (R03018, EC 2.7.1.33). Catalysed by type III pantothenate kinase: THTE_3604.
2. D-4'-Phosphopantothenate => (R)-4'-Phosphopantothenoyl-L-cysteine. CTP + D-4'-Phosphopantothenate + L-Cysteine <=> CMP + Diphosphate + (R)-4'-Phosphopantothenoyl-L-cysteine (R04231, EC 6.3.2.5). Catalysed by phosphopantothenoylcysteine decarboxylase / phosphopantothenate---cysteine ligase: THTE_2192.
3. (R)-4'-Phosphopantothenoyl-L-cysteine => Pantetheine 4'-phosphate. (R)-4'-Phosphopantothenoyl-L-cysteine <=> Pantetheine 4'-phosphate + CO2 (R03269, EC 4.1.1.36). Catalysed by phosphopantothenoylcysteine decarboxylase / phosphopantothenate---cysteine ligase: THTE_2192.
4. Pantetheine 4'-phosphate <=> Dephospho-CoA. ATP + Pantetheine 4'-phosphate <=> Diphosphate + Dephospho-CoA (R03035, EC 2.7.7.3). Catalysed by pantetheine-phosphate adenylyltransferase: THTE_3600.
5. Dephospho-CoA => CoA. ATP + Dephospho-CoA <=> ADP + CoA (R00130, EC 2.7.1.24). Catalysed by dephospho-CoA kinase: THTE_1701.

## Pantothenate biosynthesis, valine/L-aspartate => pantothenate (module M00119, partly present)
1. L-Valine <=> 3-Methyl-2-oxobutanoic acid. L-Valine + 2-Oxoglutarate <=> 3-Methyl-2-oxobutanoic acid + L-Glutamate (R01214, EC 2.6.1.42). Catalysed by branched-chain amino acid aminotransferase: THTE_0500.
2. 3-Methyl-2-oxobutanoic acid => 2-Dehydropantoate. 5,10-Methylenetetrahydrofolate + 3-Methyl-2-oxobutanoic acid + H2O <=> Tetrahydrofolate + 2-Dehydropantoate (R01226, EC 2.1.2.11). Catalysed by 3-methyl-2-oxobutanoate hydroxymethyltransferase: THTE_1575.
3. 2-Dehydropantoate <=> (R)-Pantoate. Reaction R02472. No gene is listed for this step.
4. New starting compound: L-Aspartate => beta-Alanine. L-Aspartate <=> beta-Alanine + CO2 (R00489, EC 4.1.1.11). Catalysed by aspartate 1-decarboxylase: THTE_4138.
5. (R)-Pantoate + beta-Alanine => Pantothenate. ATP + (R)-Pantoate + beta-Alanine <=> AMP + Diphosphate + Pantothenate (R02473, EC 6.3.2.1). Catalysed by pantoate--beta-alanine ligase: THTE_4190.

## Further reactions
- CoA + Apo-[acyl-carrier protein] => Acyl-carrier protein + Adenosine 3',5'-bisphosphate. CoA + Apo-[acyl-carrier protein] <=> Adenosine 3',5'-bisphosphate + Acyl-carrier protein (R01625, EC 2.7.8.7). Catalysed by holo-[acyl-carrier protein] synthase: THTE_2027.
- Pyruvate => (S)-2-Acetolactate. (S)-2-Acetolactate + CO2 <=> 2 Pyruvate (R00226, EC 2.2.1.6). Catalysed by acetolactate synthase I/II/III large subunit: THTE_1918; acetolactate synthase I/III small subunit: THTE_0295.
- (S)-2-Acetolactate => (R)-2,3-Dihydroxy-3-methylbutanoate. (R)-2,3-Dihydroxy-3-methylbutanoate + NADP+ <=> (S)-2-Acetolactate + NADPH + H+ (R04439, EC 1.1.1.86). Catalysed by ketol-acid reductoisomerase: THTE_0296.
- (R)-2,3-Dihydroxy-3-methylbutanoate => 3-Methyl-2-oxobutanoic acid. (R)-2,3-Dihydroxy-3-methylbutanoate <=> 3-Methyl-2-oxobutanoic acid + H2O (R04441, EC 4.2.1.9). Catalysed by dihydroxy-acid dehydratase: THTE_0073.
- Pantetheine => Pantetheine 4'-phosphate. ATP + Pantetheine <=> ADP + Pantetheine 4'-phosphate (R02971, EC 2.7.1.33). Catalysed by type III pantothenate kinase: THTE_3604.
- N-((R)-Pantothenoyl)-L-cysteine => (R)-4'-Phosphopantothenoyl-L-cysteine. ATP + N-((R)-Pantothenoyl)-L-cysteine <=> ADP + (R)-4'-Phosphopantothenoyl-L-cysteine (R04391, EC 2.7.1.33). Catalysed by type III pantothenate kinase: THTE_3604.

## Modules complete in this genome
- Valine/isoleucine biosynthesis, pyruvate => valine / 2-oxobutanoate => isoleucine (M00019)
- Coenzyme A biosynthesis, pantothenate => CoA (M00120)
